Glycerolipid metabolism in Oxyruncus cristatus

Class: Lipid metabolism. Proteins placed by automatic annotation (unreviewed entries).

Member: diacylglycerol kinase (ATP) (EC 2.7.1.107). Genes: Dgkd_0 (OXYCRI_R10904, A0A7L0Z868), Dgkh (OXYCRI_R09450, A0A7L0ZUB8)
  a 1,2-diacyl-sn-glycerol + ATP = a 1,2-diacyl-sn-glycero-3-phosphate + ADP + H(+) [RHEA:10272]
  1,2-di-(9Z-octadecenoyl)-sn-glycerol + ATP = 1,2-di-(9Z-octadecenoyl)-sn-glycero-3-phosphate + ADP + H(+) [RHEA:40327]
Member: diacylglycerol kinase (ATP) (EC 2.7.1.107). Genes: Dgki (OXYCRI_R12525, A0A7L0ZTS6)
  a 1,2-diacyl-sn-glycerol + ATP = a 1,2-diacyl-sn-glycero-3-phosphate + ADP + H(+) [RHEA:10272]
  1,2-di-(9Z-octadecenoyl)-sn-glycerol + ATP = 1,2-di-(9Z-octadecenoyl)-sn-glycero-3-phosphate + ADP + H(+) [RHEA:40327]
  1-octadecanoyl-2-(5Z,8Z,11Z,14Z-eicosatetraenoyl)-sn-glycerol + ATP = 1-octadecanoyl-2-(5Z,8Z,11Z,14Z-eicosatetraenoyl)-sn-glycero-3-phosphate + ADP + H(+) [RHEA:40323]
Member: diacylglycerol kinase (ATP) (EC 2.7.1.107). Genes: Dgkb_0 (OXYCRI_R02396, A0A7L0ZPF3), Dgkb_1 (OXYCRI_R09844, A0A7L0ZXD1)
  a 1,2-diacyl-sn-glycerol + ATP = a 1,2-diacyl-sn-glycero-3-phosphate + ADP + H(+) [RHEA:10272]
  1,2-di-(9Z-octadecenoyl)-sn-glycerol + ATP = 1,2-di-(9Z-octadecenoyl)-sn-glycero-3-phosphate + ADP + H(+) [RHEA:40327]
  1-octadecanoyl-2-(5Z,8Z,11Z,14Z-eicosatetraenoyl)-sn-glycerol + ATP = 1-octadecanoyl-2-(5Z,8Z,11Z,14Z-eicosatetraenoyl)-sn-glycero-3-phosphate + ADP + H(+) [RHEA:40323]
  1,2-didecanoyl-sn-glycerol + ATP = 1,2-didecanoyl-sn-glycero-3-phosphate + ADP + H(+) [RHEA:43428]
Member: diacylglycerol kinase (ATP) (EC 2.7.1.107); alkylglycerol kinase (EC 2.7.1.93). Genes: Dgkq (OXYCRI_R11384, A0A7L0ZXW7)
  a 1,2-diacyl-sn-glycerol + ATP = a 1,2-diacyl-sn-glycero-3-phosphate + ADP + H(+) [RHEA:10272]
  1,2-di-(9Z-octadecenoyl)-sn-glycerol + ATP = 1,2-di-(9Z-octadecenoyl)-sn-glycero-3-phosphate + ADP + H(+) [RHEA:40327]
  1-octadecanoyl-2-(5Z,8Z,11Z,14Z-eicosatetraenoyl)-sn-glycerol + ATP = 1-octadecanoyl-2-(5Z,8Z,11Z,14Z-eicosatetraenoyl)-sn-glycero-3-phosphate + ADP + H(+) [RHEA:40323]
  1-O-alkyl-2-acyl-sn-glycerol + ATP = 1-O-alkyl-2-acyl-sn-glycero-3-phosphate + ADP + H(+) [RHEA:44072]
  a 1-O-alkyl-sn-glycerol + ATP = a 1-O-alkyl-sn-glycero-3-phosphate + ADP + H(+) [RHEA:16937]
  1-O-hexadecyl-sn-glycerol + ATP = 1-O-hexadecyl-sn-glycero-3-phosphate + ADP + H(+) [RHEA:41672]
  1-O-hexadecyl-2-acetyl-sn-glycerol + ATP = 1-O-hexadecyl-2-acetyl-sn-glycero-3-phosphate + ADP + H(+) [RHEA:41676]
Member: diacylglycerol kinase (ATP) (EC 2.7.1.107); ceramide kinase (EC 2.7.1.138); acylglycerol kinase (EC 2.7.1.94). Genes: Agk (OXYCRI_R12526, A0A7L0ZT35)
  a 1,2-diacyl-sn-glycerol + ATP = a 1,2-diacyl-sn-glycero-3-phosphate + ADP + H(+) [RHEA:10272]
  1,2-di-(9Z-octadecenoyl)-sn-glycerol + ATP = 1,2-di-(9Z-octadecenoyl)-sn-glycero-3-phosphate + ADP + H(+) [RHEA:40327]
  1-hexadecanoyl-sn-glycerol + ATP = 1-hexadecanoyl-sn-glycero-3-phosphate + ADP + H(+) [RHEA:43308]
  N-(hexanoyl)sphing-4-enine + ATP = N-hexanoylsphing-4-enine 1-phosphate + ADP + H(+) [RHEA:43312]
  2-(5Z,8Z,11Z,14Z-eicosatetraenoyl)-glycerol + ATP = 2-(5Z,8Z,11Z,14Z-eicosatetraenoyl)-sn-glycero-3-phosphate + ADP + H(+) [RHEA:43316]
  1-(9Z-octadecenoyl)-sn-glycerol + ATP = 1-(9Z-octadecenoyl)-sn-glycero-3-phosphate + ADP + H(+) [RHEA:41079]
  an N-acylsphing-4-enine + ATP = an N-acylsphing-4-enine 1-phosphate + ADP + H(+) [RHEA:17929]
  a monoacylglycerol + ATP = a monoacyl-sn-glycero-3-phosphate + ADP + H(+) [RHEA:19293]
  a 1-acyl-sn-glycerol + ATP = a 1-acyl-sn-glycero-3-phosphate + ADP + H(+) [RHEA:33747]
  1-(5Z,8Z,11Z,14Z-eicosatetraenoyl)-sn-glycerol + ATP = 1-(5Z,8Z,11Z,14Z-eicosatetraenoyl)-sn-glycero-3-phosphate + ADP + H(+) [RHEA:43328]
  a 2-acylglycerol + ATP = a 2-acyl-sn-glycerol 3-phosphate + ADP + H(+) [RHEA:39847]
Member: diacylglycerol kinase (ATP) (EC 2.7.1.107). Genes: Dgkd_1 (OXYCRI_R09742, A0A7L0ZUM3)
  1,2-di-(9Z-octadecenoyl)-sn-glycerol + ATP = 1,2-di-(9Z-octadecenoyl)-sn-glycero-3-phosphate + ADP + H(+) [RHEA:40327]
  a 1,2-diacyl-sn-glycerol + ATP = a 1,2-diacyl-sn-glycero-3-phosphate + ADP + H(+) [RHEA:10272]
Member: diacylglycerol kinase (ATP) (EC 2.7.1.107); alkylglycerol kinase (EC 2.7.1.93). Genes: Dgkz (OXYCRI_R13758, A0A7L0ZF64)
  1,2-di-(9Z-octadecenoyl)-sn-glycerol + ATP = 1,2-di-(9Z-octadecenoyl)-sn-glycero-3-phosphate + ADP + H(+) [RHEA:40327]
  a 1,2-diacyl-sn-glycerol + ATP = a 1,2-diacyl-sn-glycero-3-phosphate + ADP + H(+) [RHEA:10272]
  1-octadecanoyl-2-(5Z,8Z,11Z,14Z-eicosatetraenoyl)-sn-glycerol + ATP = 1-octadecanoyl-2-(5Z,8Z,11Z,14Z-eicosatetraenoyl)-sn-glycero-3-phosphate + ADP + H(+) [RHEA:40323]
  1,2-didecanoyl-sn-glycerol + ATP = 1,2-didecanoyl-sn-glycero-3-phosphate + ADP + H(+) [RHEA:43428]
  1-O-hexadecyl-sn-glycerol + ATP = 1-O-hexadecyl-sn-glycero-3-phosphate + ADP + H(+) [RHEA:41672]
  1-O-alkyl-2-acyl-sn-glycerol + ATP = 1-O-alkyl-2-acyl-sn-glycero-3-phosphate + ADP + H(+) [RHEA:44072]
  1-O-hexadecyl-2-acetyl-sn-glycerol + ATP = 1-O-hexadecyl-2-acetyl-sn-glycero-3-phosphate + ADP + H(+) [RHEA:41676]
  a 1-O-alkyl-sn-glycerol + ATP = a 1-O-alkyl-sn-glycero-3-phosphate + ADP + H(+) [RHEA:16937]
  1-O-hexadecyl-2-(9Z-octadecenoyl)-sn-glycerol + ATP = 1-O-hexadecyl-2-(9Z-octadecenoyl)-sn-glycero-3-phosphate + ADP + H(+) [RHEA:40407]
  1-O-hexadecyl-2-(5Z,8Z,11Z,14Z-eicosatetraenoyl)-sn-glycerol + ATP = 1-O-hexadecyl-2-(5Z,8Z,11Z,14Z-eicosatetraenoyl)-sn-glycero-3-phosphate + ADP + H(+) [RHEA:40403]
  1-hexadecanoyl-2-(9Z-octadecenoyl)-sn-glycerol + ATP = 1-hexadecanoyl-2-(9Z-octadecenoyl)-sn-glycero-3-phosphate + ADP + H(+) [RHEA:43416]
  1-eicosanoyl-2-(5Z,8Z,11Z,14Z)-eicosatetraenoyl-sn-glycerol + ATP = 1-eicosanoyl-2-(5Z,8Z,11Z,14Z)-eicosatetraenoyl-sn-glycero-3-phosphate + ADP + H(+) [RHEA:40331]
  1,2-di-(5Z,8Z,11Z,14Z)-eicosatetraenoyl-sn-glycerol + ATP = 1,2-di-(5Z,8Z,11Z,14Z)-eicosatetraenoyl-sn-glycero-3-phosphate + ADP + H(+) [RHEA:40351]
  1-hexadecanoyl-2-(5Z,8Z,11Z,14Z-eicosatetraenoyl)-sn-glycerol + ATP = 1-hexadecanoyl-2-(5Z,8Z,11Z,14Z-eicosatetraenoyl)-sn-glycero-3-phosphate + ADP + H(+) [RHEA:40335]
  1,2-ditetradecanoyl-sn-glycerol + ATP = 1,2-ditetradecanoyl-sn-glycero-3-phosphate + ADP + H(+) [RHEA:43444]
  1-(9Z-octadecenoyl)-2-hexadecanoyl-sn-glycerol + ATP = 1-(9Z)-octadecenoyl-2-hexadecanoyl-sn-glycero-3-phosphate + ADP + H(+) [RHEA:43420]
  1-octadecanoyl-2-(9Z-octadecenoyl)-sn-glycerol + ATP = 1-octadecanoyl-2-(9Z-octadecenoyl)-sn-glycero-3-phosphate + ADP + H(+) [RHEA:43424]
  1-octadecanoyl-2-(4Z,7Z,10Z,13Z,16Z,19Z-docosahexaenoyl)-sn-glycerol + ATP = 1-octadecanoyl-2-(4Z,7Z,10Z,13Z,16Z,19Z-docosahexaenoyl)-sn-glycero-3-phosphate + ADP + H(+) [RHEA:40359]
Member: diacylglycerol kinase (ATP) (EC 2.7.1.107). Genes: Dgke (OXYCRI_R11974, A0A7L0ZLX2)
  1,2-di-(9Z-octadecenoyl)-sn-glycerol + ATP = 1,2-di-(9Z-octadecenoyl)-sn-glycero-3-phosphate + ADP + H(+) [RHEA:40327]
  a 1,2-diacyl-sn-glycerol + ATP = a 1,2-diacyl-sn-glycero-3-phosphate + ADP + H(+) [RHEA:10272]
  1-octadecanoyl-2-(9Z,12Z)-octadecadienoyl-sn-glycerol + ATP = 1-octadecanoyl-2-(9Z,12Z-octadecadienoyl)-sn-glycero-3-phosphate + ADP + H(+) [RHEA:40339]
  1-hexadecanoyl-2-(5Z,8Z,11Z,14Z-eicosatetraenoyl)-sn-glycerol + ATP = 1-hexadecanoyl-2-(5Z,8Z,11Z,14Z-eicosatetraenoyl)-sn-glycero-3-phosphate + ADP + H(+) [RHEA:40335]
  1-eicosanoyl-2-(5Z,8Z,11Z,14Z)-eicosatetraenoyl-sn-glycerol + ATP = 1-eicosanoyl-2-(5Z,8Z,11Z,14Z)-eicosatetraenoyl-sn-glycero-3-phosphate + ADP + H(+) [RHEA:40331]
  1,2-di-(5Z,8Z,11Z,14Z)-eicosatetraenoyl-sn-glycerol + ATP = 1,2-di-(5Z,8Z,11Z,14Z)-eicosatetraenoyl-sn-glycero-3-phosphate + ADP + H(+) [RHEA:40351]
  1,2-di-(9Z,12Z-octadecadienoyl)-sn-glycerol + ATP = 1,2-di-(9Z,12Z-octadecadienoyl)-sn-glycero-3-phosphate + ADP + H(+) [RHEA:40355]
